Organism: Aquisalibacillus elongatus. Proteins placed by automatic annotation (unreviewed entries).

Member: tRNA (guanine(46)-N(7))-methyltransferase (EC 2.1.1.33). Genes: trmB (EDC24_0175, A0A3N5BCG7)
  guanosine(46) in tRNA + S-adenosyl-L-methionine = N(7)-methylguanosine(46) in tRNA + S-adenosyl-L-homocysteine [RHEA:42708]

Pathway: N(7)-methylguanine-tRNA biosynthesis (trna modification) in Aquisalibacillus elongatus.
